# D-Amino acid metabolism - Corynebacterium efficiens
KEGG pathway cef00470
Organism: Corynebacterium efficiens (Prokaryotes > Bacteria > Actinomycetota > Corynebacterium)
Projected from a reference pathway through KEGG orthologs, so not all of it need apply to this organism.
Class: Metabolism > Metabolism of other amino acids

Reactions:
L-Alanine <=> D-Alanine (R00401, EC 5.1.1.1). Catalysed by alanine racemase: alr (CE0593).
D-Alanine => D-Alanyl-D-alanine. ATP + 2 D-Alanine <=> ADP + Orthophosphate + D-Alanyl-D-alanine (R01150, EC 6.3.2.4). Catalysed by D-alanine-D-alanine ligase: CE1431.
D-Glutamine => D-Glutamate. D-Glutamine + H2O <=> D-Glutamate + Ammonia (R01579, EC 3.5.1.2). Catalysed by glutaminase: CE2375; phosphoribosylformylglycinamidine synthase subunit PurQ / glutaminase: purQ (CE2481).
D-Glutamate => UDP-N-acetylmuramoyl-L-alanyl-D-glutamate. ATP + UDP-N-acetylmuramoyl-L-alanine + D-Glutamate <=> ADP + Orthophosphate + UDP-N-acetylmuramoyl-L-alanyl-D-glutamate (R02783, EC 6.3.2.9). Catalysed by UDP-N-acetylmuramoylalanine--D-glutamate ligase: CE2055.
L-Glutamate <=> D-Glutamate (R00260, EC 5.1.1.3). Catalysed by glutamate racemase: murI (CE2403).
D-Phenylalanine => Phenylpyruvate. D-Phenylalanine + H2O + Quinone <=> Phenylpyruvate + Ammonia + Hydroquinone (R01374, EC 1.4.5.1). Catalysed by D-amino-acid dehydrogenase: CE2845.
LL-2,6-Diaminoheptanedioate <=> meso-2,6-Diaminoheptanedioate (R02735, EC 5.1.1.7). Catalysed by diaminopimelate epimerase: CE1837.
meso-2,6-Diaminoheptanedioate => L-Lysine. meso-2,6-Diaminoheptanedioate <=> L-Lysine + CO2 (R00451, EC 4.1.1.20). Catalysed by diaminopimelate decarboxylase: CE1277, CE1419.
